AGORA2 Citrobacter freundii ERR2221339: Butanoate metabolism
Organism: Citrobacter freundii ERR2221339
9 reactions and 9 genes.

1. Acetyl-CoA:acetoacetyl-CoA transferase, reversible (ACACCTr), EC 2.8.3.8
   Acetoacetyl-CoA + Acetate <=> Acetoacetate + Acetyl-CoA  (cytosol)
   Genes: ERR2221339.contigs.RAST.CDS.836 and ERR2221339.contigs.RAST.CDS.836
   MetaNetX MNXR340

2. (R)-3-Hydroxybutanoate:NAD+ oxidoreductase (BDH), EC 1.1.1.30
   (R)-3-hydroxybutyrate + NAD+ <=> Acetoacetate + H+ + NADH  (cytosol)
   Genes: ERR2221339.contigs.RAST.CDS.4814
   MetaNetX MNXR943

3. Acetyl-CoA:butyrate-CoA transferase, reversible (BUTCTr), EC 2.8.3.8
   Acetate + Butanoyl-CoA <=> Acetyl-CoA + Butyrate  (cytosol)
   Genes: ERR2221339.contigs.RAST.CDS.836 and ERR2221339.contigs.RAST.CDS.836
   MetaNetX MNXR980

4. acyl-CoA dehydrogenase (butanoyl-CoA) (ACOAD1), EC 1.3.8.1
   crotonoyl-CoA(4-) + H+ + NADH <=> Butanoyl-CoA + NAD+  (cytosol)
   Genes: ERR2221339.contigs.RAST.CDS.2925
   MetaNetX MNXR410

5. malate decarboxylating oxidoreductase (decarboxylating) (MALDDH), EC 1.1.1.83
   D-Malate + NAD+ => CO2 + NADH + Pyruvate  (cytosol)
   Genes: ERR2221339.contigs.RAST.CDS.4626 and ERR2221339.contigs.RAST.CDS.4626
   MetaNetX MNXR3382

6. acetoacetyl-CoA reductase reversible (PHPB2i)
   Acetoacetyl-CoA + H+ + NADPH => (S)-3-hydroxybutanoyl-CoA(4-) + NADP+  (cytosol)
   Genes: ERR2221339.contigs.RAST.CDS.4812

7. (S)-3-Hydroxybutanoyl-coa[c] 3-epimerase (3HBCOAE), EC 5.1.2.3
   (S)-3-hydroxybutanoyl-CoA(4-) <=> (R)-3-hydroxybutanoyl-CoA(4-)  (cytosol)
   Genes: ERR2221339.contigs.RAST.CDS.3187 or ERR2221339.contigs.RAST.CDS.105
   MetaNetX MNXR6494

8. succinate-semialdehyde dehydrogenase (NAD), reversible (SSALxr), EC 1.2.1.16, 1.2.1.24
   H2O + NAD+ + Succinic semialdehyde <=> 2 H+ + NADH + Succinate  (cytosol)
   Genes: ERR2221339.contigs.RAST.CDS.4772
   MetaNetX MNXR4909

9. succinate-semialdehyde dehydrogenase (NADP), reversible (SSALyr), EC 1.2.1.16
   H2O + NADP+ + Succinic semialdehyde <=> 2 H+ + NADPH + Succinate  (cytosol)
   Genes: ERR2221339.contigs.RAST.CDS.564
   MetaNetX MNXR4910

Genes: ERR2221339.contigs.RAST.CDS.3187, ERR2221339.contigs.RAST.CDS.105, ERR2221339.contigs.RAST.CDS.836, ERR2221339.contigs.RAST.CDS.2925, ERR2221339.contigs.RAST.CDS.4814, ERR2221339.contigs.RAST.CDS.4626, ERR2221339.contigs.RAST.CDS.4812, ERR2221339.contigs.RAST.CDS.4772, ERR2221339.contigs.RAST.CDS.564